Organism: Hydrococcus rivularis NIES-593. Proteins placed by automatic annotation (unreviewed entries).

Member: UDP-N-acetylglucosamine diphosphorylase (EC 2.7.7.23); glucosamine-1-phosphate N-acetyltransferase (EC 2.3.1.157). Genes: glmU (NIES593_11795, A0A1U7HGY9)
  N-acetyl-alpha-D-glucosamine 1-phosphate + UTP + H(+) = UDP-N-acetyl-alpha-D-glucosamine + diphosphate [RHEA:13509]
  alpha-D-glucosamine 1-phosphate + acetyl-CoA = N-acetyl-alpha-D-glucosamine 1-phosphate + CoA + H(+) [RHEA:13725]
Member: UDP-3-O-(3-hydroxymyristoyl)glucosamine N-acyltransferase (EC 2.3.1.191). Genes: lpxD (NIES593_07240, A0A1U7HLN0)
  a UDP-3-O-[(3R)-3-hydroxyacyl]-alpha-D-glucosamine + a (3R)-hydroxyacyl-[ACP] = a UDP-2-N,3-O-bis[(3R)-3-hydroxyacyl]-alpha-D-glucosamine + holo-[ACP] + H(+) [RHEA:53836]

Pathway: LPS lipid A biosynthesis (bacterial outer membrane biogenesis) in Hydrococcus rivularis NIES-593.
